Organism: Streptomyces katrae. Proteins placed by automatic annotation (unreviewed entries).

Other members. Genes: VR44_07595 (A0A0F4JQK2)

Pathway: protein glycosylation (protein modification) in Streptomyces katrae.
